AMP biosynthesis via salvage pathway in Pseudomonas caspiana

Class: Purine metabolism. Proteins placed by automatic annotation (unreviewed entries).

Sub-pathway: AMP from ADP
Step 1 of 1: adenylate kinase (EC 2.7.4.3). Genes: adk (AUC60_25230, A0A1Y3P2T0)
  AMP + ATP = 2 ADP [RHEA:12973]

Sub-pathway: AMP from adenine
Step 1 of 1: adenine phosphoribosyltransferase (EC 2.4.2.7). Genes: apt (AUC60_10185, A0A1Y3P633)
  AMP + diphosphate = 5-phospho-alpha-D-ribose 1-diphosphate + adenine [RHEA:16609]
